# Amino acid metabolism > biosynthesis > pyruvate family

Organism: Davidia involucrata
Source: MapMan bin assignment (PLAZA 5.0)

Amino acid metabolism > biosynthesis > pyruvate family > alanine (2):
Dinv20384, Dinv37818

Amino acid metabolism > biosynthesis > pyruvate family > pyruvate-derived amino acids (23):
Dinv02539 Dinv05094 Dinv07111 Dinv08789 Dinv09516 Dinv11176 Dinv11226 Dinv15454 Dinv17150 Dinv19267 Dinv21650 Dinv23153 Dinv23318 Dinv24375 Dinv27120 Dinv29798 Dinv32139 Dinv33189 Dinv38158 Dinv38268 Dinv39162 Dinv39191 Dinv44919

Identifier: 4.1.3
Parent bin: Amino acid metabolism > biosynthesis
Child terms with annotated genes: Amino acid metabolism > biosynthesis > pyruvate family > alanine (2); Amino acid metabolism > biosynthesis > pyruvate family > pyruvate-derived amino acids (23)
